# Carbohydrate metabolism > gluconeogenesis > phosphoenolpyruvate carboxykinase

Organism: Chlamydomonas reinhardtii
Source: MapMan bin assignment (PLAZA 5.0)

Genes assigned to this bin (1):
- CHLRE_02g141400v5 (uncharacterized protein)

Identifier: 3.10.1
Parent bin: Carbohydrate metabolism > gluconeogenesis
